A KEGG organism pathway
Organism: Schistosoma mansoni (Eukaryotes > Animals > other Protostomes > Flatworms)
Projected from a reference pathway through KEGG orthologs, so not all of it need apply to this organism.

## Reaction sequence 1
(1) Glycine + Lipoylprotein <=> [Protein]-S8-aminomethyldihydrolipoyllysine + CO2 (R03425, EC 1.4.4.2). Catalysed by glycine cleavage system P protein (glycine dehydrogenase): Smp_128690.
(2) [Protein]-S8-aminomethyldihydrolipoyllysine + Tetrahydrofolate <=> Dihydrolipoylprotein + 5,10-Methylenetetrahydrofolate + Ammonia (R04125, EC 2.1.2.10). Catalysed by glycine cleavage system T protein (aminomethyltransferase): Smp_128980.
(3) Dihydrolipoylprotein => Lipoylprotein. Dihydrolipoylprotein + NAD+ <=> Lipoylprotein + NADH + H+ (R03815, EC 1.8.1.4). Catalysed by dihydrolipoyl dehydrogenase: Smp_046740.
(4) From the substrate of step 2: Glycine + Tetrahydrofolate => Ammonia + 5,10-Methylenetetrahydrofolate. Glycine + Tetrahydrofolate + NAD+ <=> 5,10-Methylenetetrahydrofolate + Ammonia + CO2 + NADH + H+ (R01221, EC 1.4.1.27). Catalysed by glycine cleavage system P protein (glycine dehydrogenase): Smp_128690; dihydrolipoyl dehydrogenase: Smp_046740; glycine cleavage system T protein (aminomethyltransferase): Smp_128980.

## Reaction sequence 2
(1) L-Serine + L-Homocysteine => L-Cystathionine. L-Serine + L-Homocysteine <=> L-Cystathionine + H2O (R01290, EC 4.2.1.22). Catalysed by cystathionine beta-synthase: Smp_125070.1.
(2) L-Cystathionine <=> L-Cysteine. L-Cystathionine + H2O <=> L-Cysteine + Ammonia + 2-Oxobutanoate (R01001, EC 4.4.1.1). Catalysed by cystathionine gamma-lyase: Smp_083650.

## Further reactions
Glycine <=> L-Serine. 5,10-Methylenetetrahydrofolate + Glycine + H2O <=> Tetrahydrofolate + L-Serine (R00945, EC 2.1.2.1). Catalysed by glycine hydroxymethyltransferase: Smp_144570, Smp_179710.
L-Serine => Pyruvate. L-Serine <=> Pyruvate + Ammonia (R00220, EC 4.3.1.17, 4.3.1.19). Catalysed by L-serine/L-threonine ammonia-lyase: Smp_137330.
O-Phospho-L-serine => L-Serine. O-Phospho-L-serine + H2O <=> L-Serine + Orthophosphate (R00582, EC 3.1.3.3). Catalysed by phosphoserine phosphatase: Smp_063340, Smp_063380.
Choline => Betaine aldehyde. Choline + Acceptor <=> Betaine aldehyde + Reduced acceptor (R01025, EC 1.1.99.1). Catalysed by choline dehydrogenase: Smp_094500.
Glycine => Guanidinoacetate. L-Arginine + Glycine <=> L-Ornithine + Guanidinoacetate (R00565, EC 2.1.4.1). Catalysed by glycine amidinotransferase: Smp_144220.
Glycine => 5-Aminolevulinate. Succinyl-CoA + Glycine <=> 5-Aminolevulinate + CoA + CO2 (R00830, EC 2.3.1.37). Catalysed by 5-aminolevulinate synthase: Smp_045260.
L-Threonine => 2-Oxobutanoate. L-Threonine <=> 2-Oxobutanoate + Ammonia (R00996, EC 4.3.1.19). Catalysed by L-serine/L-threonine ammonia-lyase: Smp_137330.
L-Serine => L-Cysteine. L-Serine + Hydrogen sulfide <=> L-Cysteine + H2O (R00891, EC 4.2.1.22). Catalysed by cystathionine beta-synthase: Smp_125070.1.
2-Phospho-D-glycerate <=> 3-Phospho-D-glycerate (R01518, EC 5.4.2.11). Catalysed by 2,3-bisphosphoglycerate-dependent phosphoglycerate mutase: Smp_096760.

The pathway described above: Glycine, serine and threonine metabolism - Schistosoma mansoni
KEGG pathway smm00260
Class: Metabolism > Amino acid metabolism

Serine is derived from 3-phospho-D-glycerate, an intermediate of glycolysis, and glycine is derived from serine. Threonine is an essential amino acid, which animals cannot synthesize. In bacteria and plants, threonine is derived from aspartate.

## Modules complete in this genome
Cysteine biosynthesis, homocysteine + serine => cysteine (M00338)
Glycine cleavage system (M00621)
